L-isoleucine biosynthesis in Thermovibrio guaymasensis

Class: Amino-acid biosynthesis. Proteins placed by automatic annotation (unreviewed entries).

Sub-pathway: 2-oxobutanoate from pyruvate
Step 1 of 3: (R)-citramalate synthase (EC 2.3.3.21). Genes: C7457_1248 (A0A420W6S3)
  pyruvate + acetyl-CoA + H2O = (3R)-citramalate + CoA + H(+) [RHEA:19045]

Sub-pathway: L-isoleucine from 2-oxobutanoate
Step 1 of 4: acetolactate synthase (EC 2.2.1.6). Genes: C7457_0301 (A0A420W7X9), C7457_0302 (A0A420W7Y9)
  2 pyruvate + H(+) = (2S)-2-acetolactate + CO2 [RHEA:25249]
Step 2 of 4: ketol-acid reductoisomerase (NADP(+)) (EC 1.1.1.86); ketol-acid reductoisomerase [NAD(P)(+)] (EC 1.1.1.383). Genes: ilvC (C7457_0300, A0A420W805)
  (2R)-2,3-dihydroxy-3-methylbutanoate + NADP(+) = (2S)-2-acetolactate + NADPH + H(+) [RHEA:22068]
  (2R,3R)-2,3-dihydroxy-3-methylpentanoate + NADP(+) = (S)-2-ethyl-2-hydroxy-3-oxobutanoate + NADPH + H(+) [RHEA:13493]
Step 3 of 4: dihydroxy-acid dehydratase (EC 4.2.1.9). Genes: ilvD (C7457_0338, A0A420W857)
  (2R)-2,3-dihydroxy-3-methylbutanoate = 3-methyl-2-oxobutanoate + H2O [RHEA:24809]
  (2R,3R)-2,3-dihydroxy-3-methylpentanoate = (S)-3-methyl-2-oxopentanoate + H2O [RHEA:27694]
Step 4 of 4: branched-chain-amino-acid transaminase (EC 2.6.1.42). Genes: ilvE (C7457_0980, A0A420W9U6)
  L-leucine + 2-oxoglutarate = 4-methyl-2-oxopentanoate + L-glutamate [RHEA:18321]
  L-valine + 2-oxoglutarate = 3-methyl-2-oxobutanoate + L-glutamate [RHEA:24813]
  L-isoleucine + 2-oxoglutarate = (S)-3-methyl-2-oxopentanoate + L-glutamate [RHEA:24801]
